# Carbohydrate metabolism > nucleotide sugar biosynthesis > GDP-L-fucose biosynthesis > de novo biosynthesis

Organism: Schrenkiella parvula
Source: MapMan bin assignment (PLAZA 5.0)

Carbohydrate metabolism > nucleotide sugar biosynthesis > GDP-L-fucose biosynthesis > de novo biosynthesis > GDP-D-mannose 4,6-dehydratase (MUR1) (2):
- Sp2g30320
- Sp5g11050

Carbohydrate metabolism > nucleotide sugar biosynthesis > GDP-L-fucose biosynthesis > de novo biosynthesis > GDP-L-fucose synthase (2):
- Sp1g15980
- Sp5g28220

Identifier: 3.13.2.1
Parent bin: Carbohydrate metabolism > nucleotide sugar biosynthesis > GDP-L-fucose biosynthesis
Child terms with annotated genes: Carbohydrate metabolism > nucleotide sugar biosynthesis > GDP-L-fucose biosynthesis > de novo biosynthesis > GDP-D-mannose 4,6-dehydratase (MUR1) (2); Carbohydrate metabolism > nucleotide sugar biosynthesis > GDP-L-fucose biosynthesis > de novo biosynthesis > GDP-L-fucose synthase (2)
